5-phospho-alpha-D-ribose 1-diphosphate biosynthesis in Acidisphaera rubrifaciens HS-AP3

Class: Metabolic intermediate biosynthesis. Proteins placed by automatic annotation (unreviewed entries).

Sub-pathway: 5-phospho-alpha-D-ribose 1-diphosphate from D-ribose 5-phosphate (route I)
Step 1 of 1: ribose-phosphate diphosphokinase (EC 2.7.6.1). Genes: prs (Asru_0126_04, A0A0D6P4L8)
  D-ribose 5-phosphate + ATP = 5-phospho-alpha-D-ribose 1-diphosphate + AMP + H(+) [RHEA:15609]
